One subsystem of EMBL GEMs Ornatilinea apprima P3M 1, a genome-scale metabolic model of Ornatilinea apprima P3M 1: 5 reactions and 3 genes.
The model file names no subsystems; reactions are grouped by the subsystem or pathway that their identifiers have in BiGG, VMH, KEGG or MetaCyc, so a group may be only a fragment of its pathway.

reaction | equation | compartment | EC | gene rule | PMID
Nicotinamide ribonucleotide phosphohydrolase | H2O + NMN => Phosphate + N Ribosylnicotinamide C11H15N2O5 | cytosol | 3.1.3.5 | WP_075063906.1 or WP_075064364.1 | -
Purine nucleoside phosphorylase | Phosphate + N Ribosylnicotinamide C11H15N2O5 <=> H+ + Nicotinamide + Alpha-D-Ribose 1-phosphate | cytosol | 2.4.2.1 | WP_075062288.1 | -
Nucleotide phosphatase | H+ + Nicotinate + Alpha-D-Ribose 1-phosphate => Phosphate + Nicotinate D-ribonucleoside | cytosol | 2.4.2.1 | WP_075062288.1 | -
Nicotinate D-ribonucleotide synthase (ATP) | ATP + Nicotinate D-ribonucleoside => ADP + H+ + Nicotinate D-ribonucleotide | cytosol | 2.7.1.173 | WP_075063906.1 | -
5'-nucleotidase | H2O + Nicotinate D-ribonucleotide => Phosphate + Nicotinate D-ribonucleoside | cytosol | 3.1.3.5 | WP_075064364.1 | -

Genes: WP_075063906.1, WP_075064364.1, WP_075062288.1

Subsystem: NAD Metabolism